microRNA family: miR-376c (seed ACAUAGA)
Species: Pan troglodytes
Database: TargetScanHuman 8.0
Description: Members: ptr-miR-376c AACAUAGAGGAAAUUCCACGU
Method: default predictions from seed matches in 3' UTRs; a lower score predicts stronger repression; sites lie in this species' sequence aligned to the human 3' UTR, and genes are matched by the human symbol

Cumulative weighted context++ score -0.4 or lower (24):
PAFAH1B1 GABRA4 GTF2H3 HBEGF DUSP11 ZCCHC12 WNT3 GULP1 YTHDF1 KANSL1L HSDL1 FAM19A1 GABRG2 PHLDA2 GNAQ NEUROD6 B3GNT9 VLDLR EN2 USP43 SLC25A37 SYF2 ZNF146 TMEM38B

Score from -0.4 to -0.2 (75):
- ALCAM (activated leukocyte cell adhesion molecule)
- AMER2 (APC membrane recruitment protein 2)
- ANKRD13C (ankyrin repeat domain 13C)
- ARID4A (AT-rich interaction domain 4A)
- B4GALT1 (beta-1,4-galactosyltransferase 1)
- BAG5 (BAG cochaperone 5)
- C10orf118
- C3orf70
- CACNA1G (calcium voltage-gated channel subunit alpha1 G)
- CACNB2 (calcium voltage-gated channel auxiliary subunit beta 2)
- CALB1 (calbindin 1)
- CCDC178 (coiled-coil domain containing 178)
- CNIH2 (cornichon family AMPA receptor auxiliary protein 2)
- COL8A1 (collagen type VIII alpha 1 chain)
- CPEB3 (cytoplasmic polyadenylation element binding protein 3)
- CPEB4 (cytoplasmic polyadenylation element binding protein 4)
- DOK6 (docking protein 6)
- EDN1 (endothelin 1)
- EHD3 (EH domain containing 3)
- EIF4E (eukaryotic translation initiation factor 4E)
- ERO1A (endoplasmic reticulum oxidoreductase 1 alpha)
- ERP44 (endoplasmic reticulum protein 44)
- ESRRG (estrogen related receptor gamma)
- FAM170B (family with sequence similarity 170 member B)
- FBXO28 (F-box protein 28)
- FLT3 (fms related receptor tyrosine kinase 3)
- FUS (FUS RNA binding protein)
- HACD2 (3-hydroxyacyl-CoA dehydratase 2)
- HNRNPK (heterogeneous nuclear ribonucleoprotein K)
- HOXB6 (homeobox B6)
- HOXB7 (homeobox B7)
- HS3ST3B1 (heparan sulfate-glucosamine 3-sulfotransferase 3B1)
- KLHL28 (kelch like family member 28)
- KPNA2 (karyopherin subunit alpha 2)
- LIX1L (limb and CNS expressed 1 like)
- LRP11 (LDL receptor related protein 11)
- MEIS2 (Meis homeobox 2)
- MFAP3L (microfibril associated protein 3 like)
- MSL2 (MSL complex subunit 2)
- MSX1 (msh homeobox 1)
- NETO1 (neuropilin and tolloid like 1)
- NKD1 (NKD inhibitor of WNT signaling pathway 1)
- NKX3-1 (NK3 homeobox 1)
- NR2F1 (nuclear receptor subfamily 2 group F member 1)
- NR2F2 (nuclear receptor subfamily 2 group F member 2)
- OPCML (opioid binding protein/cell adhesion molecule like)
- OPN3 (opsin 3)
- PAPSS2 (3'-phosphoadenosine 5'-phosphosulfate synthase 2)
- PDE8B (phosphodiesterase 8B)
- PDGFA (platelet derived growth factor subunit A)
- PFDN4 (prefoldin subunit 4)
- PHIP (pleckstrin homology domain interacting protein)
- PLPP3 (phospholipid phosphatase 3)
- PPEF1 (protein phosphatase with EF-hand domain 1)
- PPP6C (protein phosphatase 6 catalytic subunit)
- PSPC1 (paraspeckle component 1)
- RARB (retinoic acid receptor beta)
- RASAL2 (RAS protein activator like 2)
- RFX6 (regulatory factor X6)
- RP11-1055B8.7
- RYBP (RING1 and YY1 binding protein)
- SASH1 (SAM and SH3 domain containing 1)
- SDC2 (syndecan 2)
- SLC6A6 (solute carrier family 6 member 6)
- SMARCA1 (SNF2 related chromatin remodeling ATPase 1)
- SNX18 (sorting nexin 18)
- SORCS1 (sortilin related VPS10 domain containing receptor 1)
- STON2 (stonin 2)
- SUSD6 (sushi domain containing 6)
- TESK2 (testis associated actin remodelling kinase 2)
- TMEM255A (transmembrane protein 255A)
- VAPB (VAMP associated protein B and C)
- WDR44 (WD repeat domain 44)
- ZMYM2 (zinc finger MYM-type containing 2)
- ZSWIM6 (zinc finger SWIM-type containing 6)

Score weaker than -0.2, or not scored (169):
MMP16 RAD51L3-RFFL RGS7BP MIDEAS ADAMTSL1 BPTF CHD9 PLD1 EMP2 WNT9A NCOA1 ZNF746 OBI1 LCOR TMEM132C ARFGEF1 NETO2 NEXMIF CISD3 DCAF7 LIMCH1 ERMP1 FAM76A UNC80 MINDY2
RLIM HIVEP3 CASZ1 UBQLN2 AZIN1 WBP4 ENDOD1 USP1 GAL3ST4 HIVEP2 PPARGC1B HERC3 LSAMP RNF169 UBA2 TENM3 RORB ANKFY1 PTPRB HCN1 SEC62 GRAMD1B EHF ABCA1 CNTN4
KAT6A CYRIB MINAR1 PCLO SP3 TOX SENP1 PCBP2 C1RL LDLRAD4 VEZF1 ARID2 LARP4 TGFBR3 ROBO1 XKR6 NTNG1 GMEB1 RELCH ATXN1L SETD1B ONECUT1 CAMK1D CDK12 ITGA8
CCDC85C KLHL14 ZCCHC2 CBX4 GRK3 AGO3 TRERF1 USP47 LRWD1 RIMS3 CYRIA SLC4A8 KIAA1239 UBE2N FBXW2 CENPP SATB1 RABGEF1 XKR4 ATP2B4 TEFM BLTP3B PTBP2 POU2F1 PDE5A
SOX6 PROX1 TAB2 SHANK3 RAP1GAP2 CREBBP C10orf12 PRICKLE1 ELOA EXPH5 RFFL OTUD4 GRIP1 ZBTB7C RPS6KA5 GRM5 KDM5B HCN4 ABLIM3 HHIP TBC1D12 IGSF9B NCAPD3 PYGO1 RAB2A
CCNT2 RAVER2 LRRC40 FKBP5 ZNF423 TLR10 NFIB NKX3-2 SRGAP1 ADCY9 ARNT TIAM1 SLC44A1 AMFR LNPEP CBLN1 DOCK11 NRXN3 THSD7A KCTD16 PTPN4 CABLES1 SOX4 C1orf95 PHC3
NUDT4 ING5 PTPRD TNRC6B FRMD3 WIZ TP53RK ROCK1 CREB1 ARFGEF2 BHLHE41 WNT2B GLG1 ADGRL3 NFAT5 BAZ2B SREK1 CDH11 ADAM22
